detoxification of reactive carbonyls in chloroplasts in Roseitalea porphyridii
Subsystem of Roseitalea-porphyridii (paromita98/RECONSTRUCTION-OF-GENOME-SCALE-METABOLIC-MODEL), a genome-scale metabolic model of Roseitalea porphyridii. It holds 26 reactions and 1 gene.

1. Glycerol:NAD+ oxidoreductase, EC 1.1.1.1
   NAD + Glycerol <=> H+ + NADH + D-Glyceraldehyde  (cytosol)
   Genes: NZ_CP036532_1_1157772_1158878

2. Glycerol:NADP+ oxidoreductase, EC 1.1.1.21, 1.1.1.139
   NADP + Glycerol <=> H+ + NADPH + D-Glyceraldehyde  (cytosol)

3. Xylitol:NADP+ oxidoreductase, EC 1.1.1.21, 1.1.1.139
   NADP + Xylitol <=> H+ + NADPH + Xylose  (cytosol)

4. L-Arabitol:NAD+ 1-oxidoreductase, EC 1.1.1.21, 1.1.1.139
   NAD + L-Lyxitol <=> H+ + NADH + L-Arabinose  (cytosol)

5. L-Arabitol:NADP+ 1-oxidoreductase, EC 1.1.1.21, 1.1.1.139
   NADP + L-Lyxitol <=> H+ + NADPH + L-Arabinose  (cytosol)

6. D-Glucitol:NADP+ 1-oxidoreductase, EC 1.1.1.21, 1.1.1.139
   NADP + Sorbitol <=> H+ + D-Glucose + NADPH  (cytosol)

7. Propane-1,2-diol:NAD+ 1-oxidoreductase, EC 1.1.1.21, 1.1.1.139
   NADP + 1,2-Propanediol <=> H+ + NADPH + Lactaldehyde  (cytosol)

8. Lactaldehyde:NAD+ 1-oxidoreductase, EC 1.1.1.21, 1.1.1.139
   NAD + Lactaldehyde <=> H+ + NADH + 2-Oxopropanal  (cytosol)

9. (R)-Lactaldehyde:NAD+ oxidoreductase, EC 1.1.1.78
   NAD + D-Lactaldehyde <=> H+ + NADH + 2-Oxopropanal  (cytosol)

10. Lactaldehyde:NAD+ 1-oxidoreductase, EC 1.1.1.21, 1.1.1.139
   NAD + L-Lactaldehyde <=> H+ + NADH + 2-Oxopropanal  (cytosol)

11. Alditol:NAD+ 1-oxidoreductase, EC 1.1.1.21, 1.1.1.139
   NAD + Alditol <=> H+ + NADH + Aldose  (cytosol)

12. Alditol:NADP+ 1-oxidoreductase, EC 1.1.1.21, 1.1.1.139
   NADP + Alditol <=> H+ + NADPH + Aldose  (cytosol)

13. galactitol:NAD+ 1-oxidoreductase, EC 1.1.1.21, 1.1.1.139
   H+ + NADH + Galactose <=> NAD + Dulcose  (cytosol)

14. galactitol:NADP+ 1-oxidoreductase, EC 1.1.1.21, 1.1.1.139
   H+ + NADPH + Galactose <=> NADP + Dulcose  (cytosol)

15. galactitol:NAD+ 1-oxidoreductase, EC 1.1.1.21, 1.1.1.139
   H+ + NADH + beta D-Galactose <=> NAD + Dulcose  (cytosol)

16. galactitol:NAD+ 1-oxidoreductase, EC 1.1.1.21, 1.1.1.139
   H+ + NADH + alpha-D-Galactose <=> NAD + Dulcose  (cytosol)

17. galactitol:NADP+ 1-oxidoreductase, EC 1.1.1.21, 1.1.1.139
   H+ + NADPH + beta D-Galactose <=> NADP + Dulcose  (cytosol)

18. galactitol:NADP+ 1-oxidoreductase, EC 1.1.1.21, 1.1.1.139
   H+ + NADPH + alpha-D-Galactose <=> NADP + Dulcose  (cytosol)

19. xylitol:NADP+ oxidoreductase, EC 1.1.1.21, 1.1.1.139
   NADP + Xylitol <=> H+ + NADPH + alpha-D-Xylose  (cytosol)

20. xylitol:NADP+ oxidoreductase, EC 1.1.1.21, 1.1.1.139
   NADP + Xylitol <=> H+ + NADPH + beta-D-Xylose  (cytosol)

21. L-Arabitol:NAD+ 1-oxidoreductase, EC 1.1.1.21, 1.1.1.139
   NAD + L-Lyxitol <=> H+ + NADH + beta-L-Arabinose  (cytosol)

22. L-Arabitol:NADP+ 1-oxidoreductase, EC 1.1.1.21, 1.1.1.139
   NADP + L-Lyxitol <=> H+ + NADPH + beta-L-Arabinose  (cytosol)

23. L-Arabitol:NAD+ 1-oxidoreductase, EC 1.1.1.21, 1.1.1.139
   NAD + L-Lyxitol <=> H+ + NADH + alpha-L-Arabinose  (cytosol)

24. L-Arabitol:NADP+ 1-oxidoreductase, EC 1.1.1.21, 1.1.1.139
   NADP + L-Lyxitol <=> H+ + NADPH + alpha-L-Arabinose  (cytosol)

25. Propane-1,2-diol:NAD+ 1-oxidoreductase, EC 1.1.1.21, 1.1.1.139
   NADP + (2S)-propane-1,2-diol <=> H+ + NADPH + L-Lactaldehyde  (cytosol)

26. Propane-1,2-diol:NAD+ 1-oxidoreductase, EC 1.1.1.21, 1.1.1.139
   NADP + (R)-1,2-Propanediol <=> H+ + NADPH + D-Lactaldehyde  (cytosol)